# Sp_160970_kwaq targets

Organism: Spinacia oleracea
Source: PlantRegMap
Method: promoter scan with the factor's binding motif, no further support

Genes with the motif in their promoter (339):
Sp_000700_xghx, Sp_209211z15878, Sp_144300_iwrp, Sp_153460_wade, Sp_035390_xfuk, Sp_041550_xzko, Sp_090770_uyog, Sp_188871z9338, Sp_050370_oiot, Sp_157180_xsti, Sp_183280_cran, Sp_178260_czzh, Sp_208071z12826, Sp_054160_ruit, Sp_112571z4251, Sp_202911z11260, Sp_100310_qjmc, Sp_208571z14322, Sp_138740_tiym, Sp_078320_oopd, Sp_212141z17845, Sp_127320_zaeh, Sp_085451z3020, Sp_197910_xwai, Sp_128740_awqh,
Sp_083200_gdha, Sp_054980_neyk, Sp_095600_pxrk, Sp_174560_ffjk, Sp_200611z11020, Sp_131711z5021, Sp_140571z5412, Sp_033861z1235, Sp_028130_srds, Sp_016570_kiny, Sp_105790_qhsd, Sp_090941z3210, Sp_185510_qzgy, Sp_179010_tzkr, Sp_003310_yafd, Sp_051690_orqy, Sp_018340_sphj, Sp_013060_hufi, Sp_209121z15794, Sp_078450_cmii, Sp_206231z12017, Sp_208771z14874, Sp_127490_frwe, Sp_176020_jgjo, Sp_017000_yfzn,
Sp_200180_kqrg, Sp_121880_xfpu, Sp_166740_xowh, Sp_014360_rqos, Sp_139220_xmsi, Sp_082830_szmt, Sp_075430_opzh, Sp_026710_ytnc, Sp_065500_oddp, Sp_210011z16771, Sp_180890_aisu, Sp_054790_xkjy, Sp_037451z1431, Sp_185521z8984, Sp_123120_teec, Sp_021350_czwg, Sp_025600_sozo, Sp_047681z1762, Sp_212210_qfor, Sp_076540_pwqk, Sp_150530_ouyd, Sp_157770_zyeh, Sp_051351z1871, Sp_091671z3247, Sp_189380_zeru,
Sp_024940_rrqk, Sp_130161z4955, Sp_134450_jzds, Sp_107261z3929, Sp_215481z18521, Sp_032090_ukhq, Sp_018720_nauy, Sp_209071z15713, Sp_057061z2057, Sp_151940_iqzw, Sp_210211z16835, Sp_133731z5100, Sp_072010_dtqg, Sp_038400_rjek, Sp_139940_uhrf, Sp_208951z15441, Sp_035320_swtc, Sp_014410_zogg, Sp_179660_yhcr, Sp_026570_okuo, Sp_205900_ydno, Sp_121970_ayaw, Sp_023940_hmaa, Sp_157260_jhum, Sp_208591z14562,
Sp_189650_zyop, Sp_081080_unkn, Sp_138850_epxs, Sp_113830_xzdo, Sp_108800_ffzn, Sp_052400_iqdo, Sp_166910_rtek, Sp_029530_dujr, Sp_066281z2340, Sp_054960_kggw, Sp_112571z4250, Sp_146260_uxnz, Sp_007890_qxfh, Sp_209531z16271, Sp_209361z16200, Sp_208781z15069, Sp_188930_ryfa, Sp_019500_ixjs, Sp_188260_xogh, Sp_145690_fpyq, Sp_208331z13668, Sp_050710_kezc, Sp_168710_fwax, Sp_090370_wohm, Sp_044800_qttp,
Sp_200850_oryw, Sp_216370_dyjn, Sp_212700_fjhu, Sp_021290_ofec, Sp_159550_tcsw, Sp_090410_tunf, Sp_078950_drdz, Sp_188691z9291, Sp_195490_sjjc, Sp_186250_kohe, Sp_195420_jrtc, Sp_164640_kiqi, Sp_131951z5032, Sp_033260_porj, Sp_155390_rzqd, Sp_211551z17605, Sp_192191z9775, Sp_100300_icsm, Sp_208491z14135, Sp_164960_tqyk, Sp_208331z13661, Sp_188500_wcju, Sp_210011z16772, Sp_175020_iahe, Sp_009530_rogi,
Sp_136830_thou, Sp_195631z10242, Sp_153790_djas, Sp_183330_rqhy, Sp_045530_kiei, Sp_209241z15995, Sp_149251z5861, Sp_042850_puks, Sp_074340_fwha, Sp_190161z9564, Sp_168331z7389, Sp_168510_aewm, Sp_071430_ssck, Sp_211871z17746, Sp_053941z1957, Sp_099880_gegk, Sp_044180_hdxy, Sp_082191z2900, Sp_014980_nfhp, Sp_036670_fmwg, Sp_116500_dmcu, Sp_208571z14348, Sp_068781z2407, Sp_042041z1589, Sp_093520_facu,
Sp_172450_akku, Sp_059770_wxyt, Sp_194940_gwyc, Sp_076450_tcky, Sp_149270_iqph, Sp_161231z6645, Sp_208071z12831, Sp_147061z5728, Sp_172610_iday, Sp_145780_wrgn, Sp_115490_ugid, Sp_075390_kjof, Sp_190571z9668, Sp_113780_qify, Sp_056680_yywt, Sp_112580_wmmk, Sp_135430_etka, Sp_211221z17408, Sp_184250_gxsp, Sp_073980_gzfk, Sp_166120_gznx, Sp_208181z13058, Sp_146320_tode, Sp_174060_xdwy, Sp_046731z1738,
Sp_021360_nhqu, Sp_175401z7964, Sp_192731z9926, Sp_019450_qgqt, Sp_036350_jnui, Sp_110300_xgxw, Sp_161940_mzhe, Sp_168720_jfsm, Sp_005630_onzy, Sp_209091z15745, Sp_005220_iixe, Sp_046330_mgzy, Sp_134020_kazd, Sp_074460_ynai, Sp_112320_ppxr, Sp_009770_perr, Sp_099220_nnfd, Sp_094180_ceeg, Sp_078170_egxj, Sp_158810_zjna, Sp_064070_ikof, Sp_087760_osnh, Sp_050620_tpkp, Sp_154450_pjhm, Sp_061831z2203,
Sp_046870_gztn, Sp_040120_nwge, Sp_102590_itoi, Sp_010881z564, Sp_171830_qhps, Sp_076960_nxdf, Sp_208451z14047, Sp_073110_knoh, Sp_026240_zxte, Sp_211010_zhdh, Sp_188430_qdrq, Sp_070851z2464, Sp_000150_xqdo, Sp_210951z17333, Sp_116050_txdg, Sp_194260_zfku, Sp_137731z5266, Sp_192271z9787, Sp_013280_ydgs, Sp_141500_ckte, Sp_216000_xqco, Sp_022740_yowa, Sp_147490_xwhf, Sp_063040_rchy, Sp_216440_ueke,
Sp_210571z17163, Sp_108890_wscy, Sp_059400_myeq, Sp_066770_wrmp, Sp_165180_zatn, Sp_198371z10655, Sp_163200_qqtp, Sp_171450_rfaj, Sp_128490_dewf, Sp_134790_kmwt, Sp_086900_aypu, Sp_147410_iwms, Sp_073850_ixmz, Sp_039290_qrwe, Sp_120150_xhjo, Sp_174170_kykt, Sp_106500_kion, Sp_195631z10241, Sp_099490_rzqk, Sp_160061z6574, Sp_011840_ktxe, Sp_121721z4618, Sp_081070_gzft, Sp_128860_dptg, Sp_000110_sjje,
Sp_042370_qeih, Sp_193710_noer, Sp_184920_mqeu, Sp_134900_ksys, Sp_064630_dqog, Sp_173080_otka, Sp_028590_ntku, Sp_125670_imai, Sp_127120_exuf, Sp_209271z16095, Sp_189140_oyie, Sp_082410_fnwt, Sp_129170_doxe, Sp_093320_ocme, Sp_188851z9335, Sp_039670_occm, Sp_063800_epwr, Sp_095980_duxz, Sp_044090_zisn, Sp_215411z18510, Sp_023411z920, Sp_095660_winy, Sp_209021z15576, Sp_088050_sdin, Sp_200171z10979,
Sp_048950_zdtn, Sp_208331z13667, Sp_009050_gfrg, Sp_073290_nftt, Sp_208521z14221, Sp_155760_pggp, Sp_175440_cykx, Sp_039130_yyic, Sp_210351z16970, Sp_169720_xick, Sp_207441z12165, Sp_035960_frti, Sp_209531z16272, Sp_106430_ihaa, Sp_210540_natg, Sp_117280_txgg, Sp_030610_ifoe, Sp_060600_wmar, Sp_171110_ceys, Sp_155460_tpzf, Sp_067520_hnde, Sp_162880_asqk, Sp_116960_hrta, Sp_140821z5424, Sp_205070_ddui,
Sp_120210_tffm, Sp_199820_wdke, Sp_164840_tepj, Sp_118000_chof, Sp_210561z17150, Sp_110360_sdpm, Sp_069830_iosh, Sp_169901z7467, Sp_205490_oaoz, Sp_188780_xixz, Sp_209361z16201, Sp_028010_rtnx, Sp_112180_zgng, Sp_189270_yjcs
